AGORA2 Fusobacterium russii ATCC 25533: Tryptophan metabolism
Organism: Fusobacterium russii ATCC 25533
4 reactions and 2 genes.

1. Acetyl Coenzyme A C-Acetyltransferase, EC 2.3.1.9
   2 Acetyl-CoA <-> Acetoacetyl-CoA + Coenzyme A  (cytosol)
   Genes: g.31680.CDS.947 or g.31680.CDS.947
   Rhea 21039; KEGG R00238; MetaNetX MNXR95194

2. tryptophan synthase (indoleglycerol phosphate), EC 4.1.2.8, 4.2.1.20
   C-(3-Indolyl)-glycerol 3-phosphate -> Glyceraldehyde 3-phosphate + Indole  (cytosol)
   Genes: g.31680.CDS.490

3. tryptophan synthase (indole), EC 4.2.1.122, 4.2.1.20
   Indole + L-serine -> Water + L-tryptophan  (cytosol)
   Genes: g.31680.CDS.490

4. Tryptophanase (L-tryptophan) irreversible
   Water + L-tryptophan -> Indole + Ammonium + Pyruvate  (cytosol)